Organism: Pochonia chlamydosporia 170. Proteins placed by automatic annotation (unreviewed entries).

Sub-pathway: prephenate from chorismate
Step 1 of 1: chorismate mutase (EC 5.4.99.5). Genes: VFPPC_03855 (A0A179F2H3)
  chorismate = prephenate [RHEA:13897]

Pathway: prephenate biosynthesis (metabolic intermediate biosynthesis) in Pochonia chlamydosporia 170.
